A KEGG organism pathway
Organism: Nocardia seriolae (Prokaryotes > Bacteria > Actinomycetota > Nocardia)
Genes are placed on KEGG's reference pathway by orthology. The organism may not use every step.

## Reactions
* alpha-Aminopropiononitrile => Alanine. alpha-Aminopropiononitrile + 2 H2O <=> Alanine + Ammonia (R03542, EC 3.5.5.1). Catalysed by nitrilase: NS506_07492, NS506_07490.
* gamma-Amino-gamma-cyanobutanoate => Glutamate. gamma-Amino-gamma-cyanobutanoate + 2 H2O <=> Glutamate + Ammonia (R01887, EC 3.5.5.1). Catalysed by nitrilase: NS506_07492, NS506_07490.
* L-Asparagine => L-Aspartate. L-Asparagine + H2O <=> L-Aspartate + Ammonia (R00485, EC 3.5.1.1). Catalysed by L-asparaginase: NS506_06131, NS506_06426.
* 3-Cyano-L-alanine => gamma-Glutamyl-beta-cyanoalanine. 3-Cyano-L-alanine + L-Glutamate <=> gamma-Glutamyl-beta-cyanoalanine + H2O (R03970, EC 2.3.2.2). Catalysed by gamma-glutamyltranspeptidase / glutathione hydrolase: NS506_04142.
* 3-Aminopropiononitrile => gamma-Glutamyl-beta-aminopropiononitrile. 3-Aminopropiononitrile + L-Glutamate <=> gamma-Glutamyl-beta-aminopropiononitrile + H2O (R03971, EC 2.3.2.2). Catalysed by gamma-glutamyltranspeptidase / glutathione hydrolase: NS506_04142.
* Dhurrin => (S)-4-Hydroxymandelonitrile. Dhurrin + H2O <=> (S)-4-Hydroxymandelonitrile + beta-D-Glucose (R10035, EC 3.2.1.21). Catalysed by beta-glucosidase: bglX (NS506_03977); beta-glucosidase: NS506_03950, NS506_04789, NS506_04790, NS506_05630, NS506_06276, bglB (NS506_02265).
* Glycine <=> L-Serine. 5,10-Methylenetetrahydrofolate + Glycine + H2O <=> Tetrahydrofolate + L-Serine (R00945, EC 2.1.2.1). Catalysed by glycine hydroxymethyltransferase: glyA (NS506_01825).
* Prunasin => Mandelonitrile. Prunasin + H2O <=> Mandelonitrile + D-Glucose (R02558, EC 3.2.1.21). Catalysed by beta-glucosidase: bglX; beta-glucosidase: NS506_03950, NS506_04789, NS506_04790, NS506_05630, NS506_06276, bglB.
* Amygdalin => Prunasin. Prunasin + D-Glucose <=> Amygdalin + H2O (R02985, EC 3.2.1.21). Catalysed by beta-glucosidase: bglX; beta-glucosidase: NS506_03950, NS506_04789, NS506_04790, NS506_05630, NS506_06276, bglB.
* Lotaustralin => (2R)-2-Hydroxy-2-methylbutanenitrile. Lotaustralin + H2O <=> (2R)-2-Hydroxy-2-methylbutanenitrile + beta-D-Glucose (R10039, EC 3.2.1.21). Catalysed by beta-glucosidase: bglX; beta-glucosidase: NS506_03950, NS506_04789, NS506_04790, NS506_05630, NS506_06276, bglB.
* Linamarin => Acetone cyanohydrin. Linamarin + H2O <=> Acetone cyanohydrin + beta-D-Glucose (R10040, EC 3.2.1.21). Catalysed by beta-glucosidase: bglX; beta-glucosidase: NS506_03950, NS506_04789, NS506_04790, NS506_05630, NS506_06276, bglB.

## Compounds on the reference map, across all species
Ammonia; Glycine; L-Aspartate; L-Serine; L-Phenylalanine; L-Tyrosine; L-Cysteine; L-Asparagine; L-Valine; Glutamate; L-Isoleucine; Formamide; Mandelonitrile; Prunasin; Hydrogen cyanide; Alanine; Linamarin; 3-Cyano-L-alanine; Acetone cyanohydrin; N-Hydroxy-L-tyrosine; (E)-2-Methylpropanal oxime; (S)-4-Hydroxymandelonitrile; (E)-4-Hydroxyphenylacetaldoxime; Dhurrin; 3-Aminopropiononitrile; gamma-Glutamyl-beta-cyanoalanine; alpha-Aminopropiononitrile; gamma-Amino-gamma-cyanobutanoate; gamma-Glutamyl-beta-aminopropiononitrile; Amygdalin; Lotaustralin; N,N-Dihydroxy-L-tyrosine; Phenylacetonitrile; (Z)-Phenylacetaldehyde oxime; (2R)-2-Hydroxy-2-methylbutanenitrile; (E)-2-Methylbutanal oxime; N-Hydroxy-L-phenylalanine; (E)-Phenylacetaldoxime; N,N-Dihydroxy-L-phenylalanine; N-Hydroxy-L-isoleucine; N,N-Dihydroxy-L-isoleucine; (Z)-2-Methylbutanal oxime; N-Hydroxy-L-valine; N,N-Dihydroxy-L-valine; (Z)-2-Methylpropanal oxime

Name of this pathway: Cyanoamino acid metabolism - Nocardia seriolae
KEGG pathway nsr00460
Class: Metabolism > Metabolism of other amino acids

## Related pathways
* Alanine, aspartate and glutamate metabolism; Glycine, serine and threonine metabolism; Cysteine and methionine metabolism; Valine, leucine and isoleucine biosynthesis; Tyrosine metabolism; Phenylalanine metabolism; beta-Alanine metabolism; Selenocompound metabolism; D-Amino acid metabolism; Glutathione metabolism; Nitrogen metabolism
